Organism: Deinococcus puniceus. Proteins placed by automatic annotation (unreviewed entries).

Sub-pathway: FAD from FMN
Step 1 of 1: FAD synthase (EC 2.7.7.2); riboflavin kinase (EC 2.7.1.26). Genes: SU48_11185 (A0A172TBQ8)
  FMN + ATP + H(+) = FAD + diphosphate [RHEA:17237]
  riboflavin + ATP = FMN + ADP + H(+) [RHEA:14357]

Pathway: FAD biosynthesis (cofactor biosynthesis) in Deinococcus puniceus.
